Organism: Utricularia gibba
Source: MapMan bin assignment (PLAZA 5.0)

Scaffold protein (1):
unitig_899.g14611

Scaffold protein (4):
unitig_62.g23130, unitig_62.g23905, unitig_699.g19850, unitig_747.g21265

Scaffold protein (1):
unitig_899.g15426

Factor (1):
unitig_749.g14128

Redox-dependent regulator (1):
unitig_62.g23822

Redox-dependent regulator (1):
unitig_0.g37

MapMan bin: Coenzyme metabolism > iron-sulfur cluster assembly machinery > plastidial SUF system > transfer phase
Identifier: 7.11.1.2
Parent bin: Coenzyme metabolism > iron-sulfur cluster assembly machinery > plastidial SUF system
Child terms with annotated genes: Coenzyme metabolism > iron-sulfur cluster assembly machinery > plastidial SUF system > transfer phase > scaffold protein (SUF-A) (1); Coenzyme metabolism > iron-sulfur cluster assembly machinery > plastidial SUF system > transfer phase > scaffold protein (NFU1/2/3) (4); Coenzyme metabolism > iron-sulfur cluster assembly machinery > plastidial SUF system > transfer phase > scaffold protein (HCF101) (1); Coenzyme metabolism > iron-sulfur cluster assembly machinery > plastidial SUF system > transfer phase > assembly factor (IBA57) (1); Coenzyme metabolism > iron-sulfur cluster assembly machinery > plastidial SUF system > transfer phase > redox-dependent regulator (BolA4) (1); Coenzyme metabolism > iron-sulfur cluster assembly machinery > plastidial SUF system > transfer phase > redox-dependent regulator (BolA2) (1)
